Organism: Solihabitans fulvus. Proteins placed by automatic annotation (unreviewed entries).

Member: glucosamine-1-phosphate N-acetyltransferase (EC 2.3.1.157); UDP-N-acetylglucosamine diphosphorylase (EC 2.7.7.23). Genes: glmU (F0L68_27930, A0A5B2WYM8)
  alpha-D-glucosamine 1-phosphate + acetyl-CoA = N-acetyl-alpha-D-glucosamine 1-phosphate + CoA + H(+) [RHEA:13725]
  N-acetyl-alpha-D-glucosamine 1-phosphate + UTP + H(+) = UDP-N-acetyl-alpha-D-glucosamine + diphosphate [RHEA:13509]

Pathway: LPS lipid A biosynthesis (bacterial outer membrane biogenesis) in Solihabitans fulvus.
